Prephenate biosynthesis in [Pantoea] beijingensis

Class: Metabolic intermediate biosynthesis. Proteins placed by automatic annotation (unreviewed entries).

Sub-pathway: prephenate from chorismate
Step 1 of 1: chorismate mutase (EC 5.4.99.5); prephenate dehydrogenase (EC 1.3.1.12). Genes: tyrA (ED28_12675, A0A443ICS9)
  chorismate = prephenate [RHEA:13897]
  prephenate + NAD(+) = 3-(4-hydroxyphenyl)pyruvate + CO2 + NADH [RHEA:13869]
Step 1 of 1: chorismate mutase (EC 5.4.99.5); prephenate dehydratase (EC 4.2.1.51). Genes: pheA (ED28_12690, A0A443ICN6)
  chorismate = prephenate [RHEA:13897]
  prephenate + H(+) = 3-phenylpyruvate + CO2 + H2O [RHEA:21648]
